Organism: Eutrema salsugineum
Source: PlantRegMap
Method: promoter motif matches that lie in conserved elements or pass the FunTFBS conservation filter

Targets with a functional binding site (FunTFBS) (111):
Thhalv10000182m.g, Thhalv10000261m.g, Thhalv10000962m.g, Thhalv10001490m.g, Thhalv10001517m.g, Thhalv10001937m.g, Thhalv10003028m.g, Thhalv10003586m.g, Thhalv10003672m.g, Thhalv10003682m.g, Thhalv10003944m.g, Thhalv10003952m.g, Thhalv10004365m.g, Thhalv10004514m.g, Thhalv10004581m.g, Thhalv10004664m.g, Thhalv10004874m.g, Thhalv10005009m.g, Thhalv10005049m.g, Thhalv10005729m.g, Thhalv10005827m.g, Thhalv10005833m.g, Thhalv10005882m.g, Thhalv10005890m.g, Thhalv10005970m.g,
Thhalv10005971m.g, Thhalv10006069m.g, Thhalv10006109m.g, Thhalv10006382m.g, Thhalv10006389m.g, Thhalv10006614m.g, Thhalv10006818m.g, Thhalv10006821m.g, Thhalv10006869m.g, Thhalv10007096m.g, Thhalv10007706m.g, Thhalv10007822m.g, Thhalv10008096m.g, Thhalv10008244m.g, Thhalv10008551m.g, Thhalv10009084m.g, Thhalv10009812m.g, Thhalv10010478m.g, Thhalv10011041m.g, Thhalv10011223m.g, Thhalv10011268m.g, Thhalv10011588m.g, Thhalv10011785m.g, Thhalv10012611m.g, Thhalv10012867m.g,
Thhalv10013153m.g, Thhalv10013161m.g, Thhalv10013320m.g, Thhalv10013563m.g, Thhalv10014029m.g, Thhalv10014326m.g, Thhalv10014503m.g, Thhalv10014646m.g, Thhalv10014758m.g, Thhalv10014894m.g, Thhalv10015583m.g, Thhalv10015731m.g, Thhalv10016124m.g, Thhalv10016338m.g, Thhalv10016340m.g, Thhalv10016520m.g, Thhalv10016569m.g, Thhalv10016596m.g, Thhalv10017173m.g, Thhalv10017267m.g, Thhalv10017373m.g, Thhalv10017475m.g, Thhalv10017478m.g, Thhalv10017482m.g, Thhalv10018464m.g,
Thhalv10018530m.g, Thhalv10018664m.g, Thhalv10018981m.g, Thhalv10018994m.g, Thhalv10019174m.g, Thhalv10019556m.g, Thhalv10019571m.g, Thhalv10020012m.g, Thhalv10020106m.g, Thhalv10020166m.g, Thhalv10020374m.g, Thhalv10020616m.g, Thhalv10021083m.g, Thhalv10021249m.g, Thhalv10021314m.g, Thhalv10021475m.g, Thhalv10022550m.g, Thhalv10022612m.g, Thhalv10023222m.g, Thhalv10023448m.g, Thhalv10023814m.g, Thhalv10024079m.g, Thhalv10024428m.g, Thhalv10024775m.g, Thhalv10024866m.g,
Thhalv10024933m.g, Thhalv10025332m.g, Thhalv10025438m.g, Thhalv10026373m.g, Thhalv10026462m.g, Thhalv10027155m.g, Thhalv10027972m.g, Thhalv10028081m.g, Thhalv10028394m.g, Thhalv10028904m.g, Thhalv10029309m.g

Targets with a motif in a conserved element (286):
Thhalv10000101m.g, Thhalv10000115m.g, Thhalv10000134m.g, Thhalv10000163m.g, Thhalv10000254m.g, Thhalv10000257m.g, Thhalv10000409m.g, Thhalv10000543m.g, Thhalv10000743m.g, Thhalv10000758m.g, Thhalv10000919m.g, Thhalv10001028m.g, Thhalv10001047m.g, Thhalv10001076m.g, Thhalv10001343m.g, Thhalv10001519m.g, Thhalv10001682m.g, Thhalv10001813m.g, Thhalv10002029m.g, Thhalv10002337m.g, Thhalv10002403m.g, Thhalv10002460m.g, Thhalv10002763m.g, Thhalv10002944m.g, Thhalv10003247m.g,
Thhalv10003590m.g, Thhalv10003593m.g, Thhalv10003608m.g, Thhalv10003656m.g, Thhalv10003676m.g, Thhalv10003726m.g, Thhalv10003752m.g, Thhalv10003781m.g, Thhalv10003801m.g, Thhalv10004004m.g, Thhalv10004041m.g, Thhalv10004115m.g, Thhalv10004212m.g, Thhalv10004357m.g, Thhalv10004392m.g, Thhalv10004520m.g, Thhalv10004528m.g, Thhalv10004538m.g, Thhalv10004546m.g, Thhalv10004676m.g, Thhalv10004995m.g, Thhalv10005002m.g, Thhalv10005016m.g, Thhalv10005056m.g, Thhalv10005111m.g,
Thhalv10005114m.g, Thhalv10005134m.g, Thhalv10005161m.g, Thhalv10005277m.g, Thhalv10005348m.g, Thhalv10005445m.g, Thhalv10005467m.g, Thhalv10005854m.g, Thhalv10005857m.g, Thhalv10005911m.g, Thhalv10006085m.g, Thhalv10006095m.g, Thhalv10006176m.g, Thhalv10006239m.g, Thhalv10006295m.g, Thhalv10006306m.g, Thhalv10006323m.g, Thhalv10006505m.g, Thhalv10006659m.g, Thhalv10006775m.g, Thhalv10006981m.g, Thhalv10007003m.g, Thhalv10007122m.g, Thhalv10007234m.g, Thhalv10007475m.g,
Thhalv10007478m.g, Thhalv10007552m.g, Thhalv10007575m.g, Thhalv10007640m.g, Thhalv10007684m.g, Thhalv10007703m.g, Thhalv10007705m.g, Thhalv10007857m.g, Thhalv10008095m.g, Thhalv10008122m.g, Thhalv10008257m.g, Thhalv10008359m.g, Thhalv10008387m.g, Thhalv10008393m.g, Thhalv10008458m.g, Thhalv10008464m.g, Thhalv10008564m.g, Thhalv10008778m.g, Thhalv10008809m.g, Thhalv10008971m.g, Thhalv10009262m.g, Thhalv10009288m.g, Thhalv10009546m.g, Thhalv10009629m.g, Thhalv10009638m.g,
Thhalv10009682m.g, Thhalv10009840m.g, Thhalv10009880m.g, Thhalv10010028m.g, Thhalv10010135m.g, Thhalv10010157m.g, Thhalv10010212m.g, Thhalv10010262m.g, Thhalv10010276m.g, Thhalv10010321m.g, Thhalv10010575m.g, Thhalv10010670m.g, Thhalv10010710m.g, Thhalv10010750m.g, Thhalv10010752m.g, Thhalv10010754m.g, Thhalv10010796m.g, Thhalv10011347m.g, Thhalv10011608m.g, Thhalv10011871m.g, Thhalv10012422m.g, Thhalv10012508m.g, Thhalv10012835m.g, Thhalv10012942m.g, Thhalv10012976m.g,
Thhalv10012994m.g, Thhalv10013156m.g, Thhalv10013226m.g, Thhalv10013364m.g, Thhalv10013397m.g, Thhalv10013424m.g, Thhalv10013442m.g, Thhalv10013596m.g, Thhalv10013620m.g, Thhalv10013735m.g, Thhalv10013749m.g, Thhalv10013971m.g, Thhalv10014142m.g, Thhalv10014186m.g, Thhalv10014216m.g, Thhalv10014318m.g, Thhalv10014353m.g, Thhalv10014493m.g, Thhalv10014557m.g, Thhalv10014590m.g, Thhalv10014623m.g, Thhalv10014638m.g, Thhalv10014642m.g, Thhalv10014647m.g, Thhalv10014680m.g,
Thhalv10014708m.g, Thhalv10014778m.g, Thhalv10014852m.g, Thhalv10014978m.g, Thhalv10015304m.g, Thhalv10015324m.g, Thhalv10015459m.g, Thhalv10015791m.g, Thhalv10015805m.g, Thhalv10015810m.g, Thhalv10016020m.g, Thhalv10016126m.g, Thhalv10016287m.g, Thhalv10016343m.g, Thhalv10016501m.g, Thhalv10016526m.g, Thhalv10016623m.g, Thhalv10016632m.g, Thhalv10016749m.g, Thhalv10016764m.g, Thhalv10016830m.g, Thhalv10016906m.g, Thhalv10016952m.g, Thhalv10016971m.g, Thhalv10016992m.g,
Thhalv10017112m.g, Thhalv10017367m.g, Thhalv10017384m.g, Thhalv10017560m.g, Thhalv10017783m.g, Thhalv10017799m.g, Thhalv10017872m.g, Thhalv10017900m.g, Thhalv10018007m.g, Thhalv10018036m.g, Thhalv10018091m.g, Thhalv10018207m.g, Thhalv10018221m.g, Thhalv10018225m.g, Thhalv10018227m.g, Thhalv10018239m.g, Thhalv10018320m.g, Thhalv10018376m.g, Thhalv10018455m.g, Thhalv10018631m.g, Thhalv10018666m.g, Thhalv10018686m.g, Thhalv10018825m.g, Thhalv10018922m.g, Thhalv10019157m.g,
Thhalv10019240m.g, Thhalv10019558m.g, Thhalv10019930m.g, Thhalv10019986m.g, Thhalv10020083m.g, Thhalv10020126m.g, Thhalv10020154m.g, Thhalv10020162m.g, Thhalv10020182m.g, Thhalv10020207m.g, Thhalv10020247m.g, Thhalv10020331m.g, Thhalv10020474m.g, Thhalv10020635m.g, Thhalv10020738m.g, Thhalv10020874m.g, Thhalv10020923m.g, Thhalv10020932m.g, Thhalv10021188m.g, Thhalv10021257m.g, Thhalv10021323m.g, Thhalv10021361m.g, Thhalv10021386m.g, Thhalv10021455m.g, Thhalv10021485m.g,
Thhalv10021532m.g, Thhalv10021544m.g, Thhalv10021551m.g, Thhalv10021583m.g, Thhalv10021619m.g, Thhalv10021756m.g, Thhalv10021767m.g, Thhalv10021987m.g, Thhalv10022092m.g, Thhalv10022301m.g, Thhalv10022413m.g, Thhalv10022544m.g, Thhalv10022628m.g, Thhalv10022714m.g, Thhalv10022762m.g, Thhalv10022800m.g, Thhalv10023098m.g, Thhalv10023240m.g, Thhalv10023299m.g, Thhalv10023305m.g, Thhalv10023399m.g, Thhalv10023975m.g, Thhalv10024200m.g, Thhalv10024380m.g, Thhalv10024429m.g,
Thhalv10024528m.g, Thhalv10024709m.g, Thhalv10024715m.g, Thhalv10024817m.g, Thhalv10024895m.g, Thhalv10025027m.g, Thhalv10025092m.g, Thhalv10025200m.g, Thhalv10025330m.g, Thhalv10025460m.g, Thhalv10025565m.g, Thhalv10025601m.g, Thhalv10025802m.g, Thhalv10025880m.g, Thhalv10025887m.g, Thhalv10025892m.g, Thhalv10025933m.g, Thhalv10026039m.g, Thhalv10026052m.g, Thhalv10026164m.g, Thhalv10026238m.g, Thhalv10026348m.g, Thhalv10026579m.g, Thhalv10027059m.g, Thhalv10027823m.g,
Thhalv10028335m.g, Thhalv10028476m.g, Thhalv10028493m.g, Thhalv10028833m.g, Thhalv10028883m.g, Thhalv10028907m.g, Thhalv10028951m.g, Thhalv10029031m.g, Thhalv10029188m.g, Thhalv10029253m.g, Thhalv10029505m.g

Regulon: Thhalv10012552m.g targets
